# RAD54B
Organism: Homo sapiens
Evidence: text mining, prediction, high-throughput screens or automatic expansion of pathway diagrams; not curated as such by hand
Identifier: Q9Y620
Protein name: DNA repair and recombination protein RAD54B

Text-mined or predicted regulation:
- Transcription factors without a cited paper, each regulates transcription of RAD54B: CEBPA, CTCF, E2F1, ETS1, FOS, FOXA1, GATA2, GATA3, HNF4A, PRDM14, SPI1, STAT1, TFAP2C, VDR [PAZAR, DoRothEA confidence D]; E2F4 [PAZAR, ReMap, DoRothEA confidence B]